Proteasomal Pup-dependent pathway in Lentzea jiangxiensis

Class: Protein degradation. Proteins placed by automatic annotation (unreviewed entries).

Other members. Genes: prcA (SAMN05421507_105360, A0A1H0Q7J9), prcB (SAMN05421507_105359, A0A1H0Q7K6), pup (SAMN05421507_105358, A0A1H0Q8J0), pafA (SAMN05421507_105368, A0A1H0Q995)
